L-valine biosynthesis in Oceanidesulfovibrio indonesiensis

Class: Amino-acid biosynthesis. Proteins placed by automatic annotation (unreviewed entries).

Sub-pathway: L-valine from pyruvate
Step 1 of 4: acetolactate synthase (EC 2.2.1.6). Genes: DPQ33_13410 (A0A7M3MC79), ilvB (DPQ33_13415, A0A7M3MCZ1), ilvB (DPQ33_02890, A0A7M3MJN9)
  2 pyruvate + H(+) = (2S)-2-acetolactate + CO2 [RHEA:25249]
Step 2 of 4: ketol-acid reductoisomerase (NADP(+)) (EC 1.1.1.86); ketol-acid reductoisomerase [NAD(P)(+)] (EC 1.1.1.383). Genes: ilvC (DPQ33_13405, A0A7M3MC96)
  (2R)-2,3-dihydroxy-3-methylbutanoate + NADP(+) = (2S)-2-acetolactate + NADPH + H(+) [RHEA:22068]
  (2R,3R)-2,3-dihydroxy-3-methylpentanoate + NADP(+) = (S)-2-ethyl-2-hydroxy-3-oxobutanoate + NADPH + H(+) [RHEA:13493]
Step 3 of 4: dihydroxy-acid dehydratase (EC 4.2.1.9). Genes: ilvD (DPQ33_11540, A0A7M3MDH5)
  (2R,3R)-2,3-dihydroxy-3-methylpentanoate = (S)-3-methyl-2-oxopentanoate + H2O [RHEA:27694]
  (2R)-2,3-dihydroxy-3-methylbutanoate = 3-methyl-2-oxobutanoate + H2O [RHEA:24809]
Step 4 of 4: branched-chain-amino-acid transaminase (EC 2.6.1.42). Genes: ilvE (DPQ33_05505, A0A7M3MIJ2)
  L-valine + 2-oxoglutarate = 3-methyl-2-oxobutanoate + L-glutamate [RHEA:24813]
  L-leucine + 2-oxoglutarate = 4-methyl-2-oxopentanoate + L-glutamate [RHEA:18321]
  L-isoleucine + 2-oxoglutarate = (S)-3-methyl-2-oxopentanoate + L-glutamate [RHEA:24801]
